Glycerophospholipid metabolism in Diaphorobacter ruginosibacter

Class: Membrane lipid metabolism. Proteins placed by automatic annotation (unreviewed entries).

Member: glycerol-3-phosphate dehydrogenase [NAD(P)(+)] (EC 1.1.1.94); glycerol-3-phosphate dehydrogenase (NAD(+)) (EC 1.1.1.8). Genes: gpsA (H9K76_18685, A0A7G9RLR3)
  sn-glycerol 3-phosphate + NAD(+) = dihydroxyacetone phosphate + NADH + H(+) [RHEA:11092]
  sn-glycerol 3-phosphate + NADP(+) = dihydroxyacetone phosphate + NADPH + H(+) [RHEA:11096]
